A KEGG organism pathway
Organism: Janthinobacterium aestuarii (Prokaryotes > Bacteria > Betaproteobacteria > Janthinobacterium)
Projected from a reference pathway through KEGG orthologs, so not all of it need apply to this organism.
Only part of this genome's gene assignments is listed here.

Interactions and regulation (reference wiring, genes placed by orthology):
Nitrogen is linked to OPV09_03915 [ptsN] (relation type not given).

Genes:
OPV09_03915: PTS sugar transporter subunit IIA [K02806; EC 2.7.1.-]
ptsP (OPV09_04880): phosphoenolpyruvate-protein phosphotransferase (PTS system enzyme I) [K08483; EC 2.7.3.9]

This pathway is Phosphotransferase system (PTS) - Janthinobacterium aestuarii.
KEGG pathway jae02060
Class: Environmental Information Processing > Membrane transport
